Organism: Pseudomonas asplenii. Proteins placed by automatic annotation (unreviewed entries).

Member: cysteine desulfurase (EC 2.8.1.7). Genes: iscS (PF66_00702, A0A0M9GJP3), iscS (SAMN05216598_0351, A0A1H1P2F2)
  (sulfur carrier)-H + L-cysteine = (sulfur carrier)-SH + L-alanine [RHEA:43892]

Pathway: iron-sulfur cluster biosynthesis (cofactor biosynthesis) in Pseudomonas asplenii.
